# Glycine, serine and threonine metabolism - Armigeres subalbatus
KEGG pathway asua00260
Organism: Armigeres subalbatus (Eukaryotes > Animals > Insects > Diptera)
Genes are placed on KEGG's reference pathway by orthology. The organism may not use every step.
Class: Metabolism > Amino acid metabolism

Serine is derived from 3-phospho-D-glycerate, an intermediate of glycolysis, and glycine is derived from serine. Threonine is an essential amino acid, which animals cannot synthesize. In bacteria and plants, threonine is derived from aspartate.

## Serine biosynthesis, glycerate-3P => serine (module M00020, complete in this genome)
Step 1: 3-Phospho-D-glycerate <=> 3-Phosphonooxypyruvate. 3-Phospho-D-glycerate + NAD+ <=> 3-Phosphonooxypyruvate + NADH + H+ (R01513, EC 1.1.1.95). Catalysed by D-3-phosphoglycerate dehydrogenase / 2-oxoglutarate reductase: 134216329.
Step 2: 3-Phosphonooxypyruvate <=> O-Phospho-L-serine. O-Phospho-L-serine + 2-Oxoglutarate <=> 3-Phosphonooxypyruvate + L-Glutamate (R04173, EC 2.6.1.52). Catalysed by phosphoserine aminotransferase: 134226976.
Step 3: O-Phospho-L-serine => L-Serine. O-Phospho-L-serine + H2O <=> L-Serine + Orthophosphate (R00582, EC 3.1.3.3). Catalysed by phosphoserine phosphatase: aay (134224444).

## Glycine cleavage system (module M00621, complete in this genome)
Step 1: Glycine + Lipoylprotein <=> [Protein]-S8-aminomethyldihydrolipoyllysine + CO2 (R03425, EC 1.4.4.2). Catalysed by glycine cleavage system P protein (glycine dehydrogenase): 134205235.
Step 2: [Protein]-S8-aminomethyldihydrolipoyllysine + Tetrahydrofolate <=> Dihydrolipoylprotein + 5,10-Methylenetetrahydrofolate + Ammonia (R04125, EC 2.1.2.10). Catalysed by glycine cleavage system T protein (aminomethyltransferase): 134219853.
Step 3: Dihydrolipoylprotein => Lipoylprotein. Dihydrolipoylprotein + NAD+ <=> Lipoylprotein + NADH + H+ (R03815, EC 1.8.1.4). Catalysed by dihydrolipoyl dehydrogenase: 134226678.
Step 4: From the substrate of step 2: Glycine + Tetrahydrofolate => Ammonia + 5,10-Methylenetetrahydrofolate. Glycine + Tetrahydrofolate + NAD+ <=> 5,10-Methylenetetrahydrofolate + Ammonia + CO2 + NADH + H+ (R01221, EC 1.4.1.27). Catalysed by glycine cleavage system P protein (glycine dehydrogenase): 134205235; dihydrolipoyl dehydrogenase: 134226678; glycine cleavage system T protein (aminomethyltransferase): 134219853; glycine cleavage system H protein: ppl (134215046).

## Cysteine biosynthesis, homocysteine + serine => cysteine (module M00338, complete in this genome)
Step 1: L-Serine + L-Homocysteine => L-Cystathionine. L-Serine + L-Homocysteine <=> L-Cystathionine + H2O (R01290, EC 4.2.1.22). Catalysed by cystathionine beta-synthase: 134207264, 134207270, 134207271.
Step 2: L-Cystathionine <=> L-Cysteine. L-Cystathionine + H2O <=> L-Cysteine + Ammonia + 2-Oxobutanoate (R01001, EC 4.4.1.1). Catalysed by cystathionine gamma-lyase: 134204092, Cth (134205478).

## Further reactions
- Glycine <=> L-Serine. 5,10-Methylenetetrahydrofolate + Glycine + H2O <=> Tetrahydrofolate + L-Serine (R00945, EC 2.1.2.1). Catalysed by glycine hydroxymethyltransferase: Shmt (134205813).
- L-Serine => Pyruvate. L-Serine <=> Pyruvate + Ammonia (R00220, EC 4.3.1.19). Catalysed by threonine dehydratase: 134219224, 134220623, 134228156.
- Sarcosine => Glycine. Sarcosine + Tetrahydrofolate + Electron-transferring flavoprotein <=> Glycine + 5,10-Methylenetetrahydrofolate + Reduced electron-transferring flavoprotein (R00611, EC 1.5.8.3). Catalysed by sarcosine dehydrogenase: Sardh (134210618).
- Betaine aldehyde => Betaine. Betaine aldehyde + NAD+ + H2O <=> Betaine + NADH + 2 H+ (R02565, EC 1.2.1.8). Catalysed by aldehyde dehydrogenase family 7 member A1: Aldh7A1 (134205351).
- Betaine aldehyde => Betaine. Betaine aldehyde + NADP+ + H2O <=> Betaine + NADPH + 2 H+ (R02566, EC 1.2.1.8). Catalysed by aldehyde dehydrogenase family 7 member A1: Aldh7A1.
- L-Threonine <=> Glycine. L-Threonine <=> Glycine + Acetaldehyde (R00751, EC 4.1.2.48). Catalysed by threonine aldolase: 134205345.
- Glycine => Glyoxylate. Glycine + H2O + Oxygen <=> Glyoxylate + Ammonia + Hydrogen peroxide (R00366, EC 1.4.3.3). Catalysed by D-amino-acid oxidase: 134224817, 134224818.
- Glycine <=> Sarcosine. S-Adenosyl-L-methionine + Glycine <=> S-Adenosyl-L-homocysteine + Sarcosine (R00367, EC 2.1.1.20). Catalysed by glycine N-methyltransferase: 134224462.
- Glycine <=> L-2-Amino-3-oxobutanoic acid. Acetyl-CoA + Glycine <=> CoA + L-2-Amino-3-oxobutanoic acid (R00371, EC 2.3.1.29). Catalysed by glycine C-acetyltransferase: Gcat (134214871).
- Aminoacetone => Methylglyoxal. Aminoacetone + H2O + Oxygen <=> Methylglyoxal + Ammonia + Hydrogen peroxide (R02529, EC 1.4.3.4). Catalysed by monoamine oxidase: shps (134224064).
- Glycine <=> Glyoxylate. Glycine + 2-Oxoglutarate <=> Glyoxylate + L-Glutamate (R00372, EC 2.6.1.44). Catalysed by alanine-glyoxylate transaminase / (R)-3-amino-2-methylpropionate-pyruvate transaminase: 134224271; alanine-glyoxylate transaminase / serine-glyoxylate transaminase / serine-pyruvate transaminase: 134222648, Agxt (134222991).
- Glycine => 5-Aminolevulinate. Succinyl-CoA + Glycine <=> 5-Aminolevulinate + CoA + CO2 (R00830, EC 2.3.1.37). Catalysed by 5-aminolevulinate synthase: Alas (134223794).
- Glycine <=> L-Allothreonine. L-Allothreonine <=> Glycine + Acetaldehyde (R06171, EC 4.1.2.48). Catalysed by threonine aldolase: 134205345.
- L-Threonine => 2-Oxobutanoate. L-Threonine <=> 2-Oxobutanoate + Ammonia (R00996, EC 4.3.1.19). Catalysed by threonine dehydratase: 134219224, 134220623, 134228156.
- L-Threonine => L-2-Amino-3-oxobutanoic acid. L-Threonine + NAD+ <=> L-2-Amino-3-oxobutanoic acid + NADH + H+ (R01465, EC 1.1.1.103). Catalysed by threonine 3-dehydrogenase: 134226852.
- L-Serine <=> Hydroxypyruvate. L-Serine + Pyruvate <=> Hydroxypyruvate + L-Alanine (R00585, EC 2.6.1.51). Catalysed by alanine-glyoxylate transaminase / serine-glyoxylate transaminase / serine-pyruvate transaminase: 134222648, Agxt.
- L-Serine <=> Glycine. L-Serine + Glyoxylate <=> Hydroxypyruvate + Glycine (R00588, EC 2.6.1.45). Catalysed by alanine-glyoxylate transaminase / serine-glyoxylate transaminase / serine-pyruvate transaminase: 134222648, Agxt.
- L-Serine => L-Cysteine. L-Serine + Hydrogen sulfide <=> L-Cysteine + H2O (R00891, EC 4.2.1.22). Catalysed by cystathionine beta-synthase: 134207264, 134207270, 134207271.
- D-Glycerate <=> Hydroxypyruvate. D-Glycerate + NAD+ <=> Hydroxypyruvate + NADH + H+ (R01388, EC 1.1.1.81). Catalysed by glyoxylate/hydroxypyruvate reductase: 134212554, 134216696, 134219380.
- D-Glycerate <=> Hydroxypyruvate. D-Glycerate + NADP+ <=> Hydroxypyruvate + NADPH + H+ (R01392, EC 1.1.1.79, 1.1.1.81). Catalysed by glyoxylate/hydroxypyruvate reductase: 134212554, 134216696, 134219380.
- D-Glycerate => 2-Phospho-D-glycerate. D-Glycerate + ATP <=> 2-Phospho-D-glycerate + ADP (R08572, EC 2.7.1.165). Catalysed by glycerate 2-kinase: 134216355, 134216357.
- 2-Phospho-D-glycerate <=> 3-Phospho-D-glycerate (R01518, EC 5.4.2.11). Catalysed by 2,3-bisphosphoglycerate-dependent phosphoglycerate mutase: 134205119, 134228008.

## Modules complete in this genome
- Serine biosynthesis, glycerate-3P => serine (M00020)
- Cysteine biosynthesis, homocysteine + serine => cysteine (M00338)
- Glycine cleavage system (M00621)
